A KEGG organism pathway
Organism: Stenotrophomonas cyclobalanopsidis (Prokaryotes > Bacteria > other Gammaproteobacteria > Stenotrophomonas)
The steps and any description are KEGG's general ones. This genome's genes are matched to them by orthology.
Only part of this genome's gene assignments is listed here.

[Reaction sequence 1 (genes listed for only part of it)]
1. GTP => 2,5-Diamino-6-(5-phospho-D-ribosylamino)pyrimidin-4(3H)-one. GTP + 4 H2O <=> Formate + 2,5-Diamino-6-(5-phospho-D-ribosylamino)pyrimidin-4(3H)-one + 2 Orthophosphate (R00425, EC 3.5.4.25). Catalysed by GTP cyclohydrolase II: ribA (AB1723_12625); 3,4-dihydroxy 2-butanone 4-phosphate synthase / GTP cyclohydrolase II: ribB (AB1723_18560).
2. 2,5-Diamino-6-(5-phospho-D-ribosylamino)pyrimidin-4(3H)-one => 5-Amino-6-(5'-phosphoribosylamino)uracil. 2,5-Diamino-6-(5-phospho-D-ribosylamino)pyrimidin-4(3H)-one + H2O <=> 5-Amino-6-(5'-phosphoribosylamino)uracil + Ammonia (R03459, EC 3.5.4.26). Catalysed by diaminohydroxyphosphoribosylaminopyrimidine deaminase / 5-amino-6-(5-phosphoribosylamino)uracil reductase: ribD (AB1723_18395).
3. 5-Amino-6-(5'-phosphoribosylamino)uracil => 5-Amino-6-(5'-phospho-D-ribitylamino)uracil. 5-Amino-6-(5'-phospho-D-ribitylamino)uracil + NADP+ <=> 5-Amino-6-(5'-phosphoribosylamino)uracil + NADPH + H+ (R03458, EC 1.1.1.193). Catalysed by diaminohydroxyphosphoribosylaminopyrimidine deaminase / 5-amino-6-(5-phosphoribosylamino)uracil reductase: ribD.
4. 5-Amino-6-(5'-phospho-D-ribitylamino)uracil => 5-Amino-6-(1-D-ribitylamino)uracil. 5-Amino-6-(5'-phospho-D-ribitylamino)uracil + H2O <=> 5-Amino-6-(1-D-ribitylamino)uracil + Orthophosphate (R07280, EC 3.1.3.104). Catalysed by FMN hydrolase / 5-amino-6-(5-phospho-D-ribitylamino)uracil phosphatase: AB1723_16895.
5. New starting compound: D-Ribulose 5-phosphate => L-3,4-Dihydroxybutan-2-one 4-phosphate. D-Ribulose 5-phosphate <=> L-3,4-Dihydroxybutan-2-one 4-phosphate + Formate (R07281, EC 4.1.99.12). Catalysed by 3,4-dihydroxy 2-butanone 4-phosphate synthase / GTP cyclohydrolase II: ribB.
6. 5-Amino-6-(1-D-ribitylamino)uracil + L-3,4-Dihydroxybutan-2-one 4-phosphate => 6,7-Dimethyl-8-(D-ribityl)lumazine. 5-Amino-6-(1-D-ribitylamino)uracil + L-3,4-Dihydroxybutan-2-one 4-phosphate <=> 6,7-Dimethyl-8-(D-ribityl)lumazine + 2 H2O + Orthophosphate (R04457, EC 2.5.1.78). Catalysed by 6,7-dimethyl-8-ribityllumazine synthase: ribH (AB1723_18565).
7. 6,7-Dimethyl-8-(D-ribityl)lumazine => Riboflavin. Reaction R00066.
8. Riboflavin => FMN. Reaction R00549.
9. FMN => FAD. Reaction R00161.

[Further reactions]
FMN => Riboflavin. FMN + H2O <=> Riboflavin + Orthophosphate (R00548, EC 3.1.3.102). Catalysed by FMN hydrolase / 5-amino-6-(5-phospho-D-ribitylamino)uracil phosphatase: AB1723_16895.
FMN => Reduced FMN. Reduced FMN + NADP+ <=> FMN + NADPH + H+ (R05706, EC 1.5.1.38). Catalysed by FMN reductase: msuE (AB1723_16150).

The pathway described above: Riboflavin metabolism - Stenotrophomonas cyclobalanopsidis
KEGG pathway scyc00740
Class: Metabolism > Metabolism of cofactors and vitamins

[Modules complete in this genome]
Riboflavin biosynthesis, plants and bacteria, GTP => riboflavin/FMN/FAD (M00125)
